# Teichoic acid biosynthesis - Clostridium cellulovorans
KEGG pathway ccb00552
Organism: Clostridium cellulovorans (Prokaryotes > Bacteria > Clostridia > Clostridium)
Genes are placed on KEGG's reference pathway by orthology. The organism may not use every step.
Class: Metabolism > Glycan biosynthesis and metabolism

Teichoic acids (TAs) are a class of cell surface glycopolymers found in the cell wall of Gram-positive bacteria. They are anionic polymers consisting of glycerol phosphate (GroP) or ribitol phosphate (RboP) repeat units linked by phosphodiester bonds. There are two types of teichoic acids: wall teichoic acid (WTA), which is attached to peptidoglycan by a disaccharide linkage unit, and lipoteichoic acid (LTA), which is attached to the plasma membrane by the Glc-DAG anchor. The repat units of both WTA and LTA may further be modified by glycosyl residues and/or D-alanine esters, generating structural variations.

Reactions:
- di-trans,poly-cis-Undecaprenyl diphosphate => di-trans,poly-cis-Undecaprenyl phosphate. di-trans,poly-cis-Undecaprenyl diphosphate + H2O <=> di-trans,poly-cis-Undecaprenyl phosphate + Orthophosphate (R05627, EC 3.6.1.27). Catalysed by undecaprenyl-diphosphatase: Clocel_2903; undecaprenyl-diphosphatase: Clocel_3814, Clocel_0505.
- UDP-N-acetyl-D-glucosamine + di-trans,poly-cis-Undecaprenyl phosphate => N-Acetyl-alpha-D-glucosaminyl-diphospho-ditrans,octacis-undecaprenol. UDP-N-acetyl-D-glucosamine + di-trans,poly-cis-Undecaprenyl phosphate <=> N-Acetyl-alpha-D-glucosaminyl-diphospho-ditrans,octacis-undecaprenol + UMP (R12859, EC 2.7.8.33). Catalysed by UDP-GlcNAc:undecaprenyl-phosphate/decaprenyl-phosphate GlcNAc-1-phosphate transferase: Clocel_3060.
- N-Acetyl-alpha-D-glucosaminyl-diphospho-ditrans,octacis-undecaprenol + UDP-N-acetyl-D-mannosamine => N-Acetyl-beta-D-mannosaminyl-(1->4)-N-acetyl-alpha-D-glucosaminyl-diphospho-ditrans,octacis-undecaprenol. UDP-N-acetyl-D-mannosamine + N-Acetyl-alpha-D-glucosaminyl-diphospho-ditrans,octacis-undecaprenol <=> N-Acetyl-beta-D-mannosaminyl-(1->4)-N-acetyl-alpha-D-glucosaminyl-diphospho-ditrans,octacis-undecaprenol + UDP (R06129, EC 2.4.1.187). Catalysed by N-acetylglucosaminyldiphosphoundecaprenol N-acetyl-beta-D-mannosaminyltransferase: Clocel_0402, Clocel_2116.
- UDP-D-glucose + 1,2-Diacyl-sn-glycerol => beta-Glc-DAG. UDP-D-glucose + 1,2-Diacyl-sn-glycerol <=> UDP + beta-Glc-DAG (R12898, EC 2.4.1.315). Catalysed by processive 1,2-diacylglycerol beta-glucosyltransferase: Clocel_3086.
- UDP-D-glucose + beta-Glc-DAG => Glc2-DAG. UDP-D-glucose + beta-Glc-DAG <=> UDP + Glc2-DAG (R12899, EC 2.4.1.315). Catalysed by processive 1,2-diacylglycerol beta-glucosyltransferase: Clocel_3086.
- Phosphatidylglycerol + Glc2-DAG => GroP-Glc2DAG. Phosphatidylglycerol + Glc2-DAG <=> 1,2-Diacyl-sn-glycerol + GroP-Glc2DAG (R12900, EC 2.7.8.20). Catalysed by lipoteichoic acid synthase: Clocel_2859, Clocel_1349.
- Phosphatidylglycerol + GroP-Glc2DAG => Polyglycerolphosphate lipoteichoic acid. n Phosphatidylglycerol + GroP-Glc2DAG <=> n 1,2-Diacyl-sn-glycerol + Polyglycerolphosphate lipoteichoic acid (R12901). Catalysed by lipoteichoic acid synthase: Clocel_2859, Clocel_1349.
- UDP-D-glucose + 1,2-Diacyl-sn-glycerol => alpha-Glc-DAG. UDP-D-glucose + 1,2-Diacyl-sn-glycerol <=> UDP + alpha-Glc-DAG (R12902, EC 2.4.1.337). Catalysed by 1,2-diacylglycerol 3-alpha-glucosyltransferase: Clocel_0497.
- Phosphatidylglycerol + GroP-Gal-Glc-DAG => Polyglycerolphosphate lipoteichoic acid. n Phosphatidylglycerol + GroP-Gal-Glc-DAG <=> n 1,2-Diacyl-sn-glycerol + Polyglycerolphosphate lipoteichoic acid (R12813). Catalysed by lipoteichoic acid synthase: Clocel_2859, Clocel_1349.

Other genes on the map:
- Clocel_1303: cell envelope-related transcriptional attenuator [K01005; EC 2.7.8.-]
- Clocel_2745: cell envelope-related transcriptional attenuator [K01005; EC 2.7.8.-]
- Clocel_3671: cell envelope-related transcriptional attenuator [K01005; EC 2.7.8.-]
